Nck1
Organism: Mus musculus (translated from human by orthology)
Identifier: Q99M51
Protein name: SH2/SH3 adapter protein Nck1

Regulation collected from pathway and interaction resources:
1. Pak1 activates Nck1 [Cui2007, DOMINO, ELM, HINT, HPRD, InnateDB, LMPID, NetPath, PhosphoPoint, SPIKE, SignaLink3, Wang; PMID 10805734, 15784622, 8798379, 11278553, 16490784, 33961781, 8824201, 10330411, 11278241, 10026169, 9755165, 11157752, 23331499]
2. Egfr (Epidermal growth factor receptor) activates Nck1 [BEL-Large-Corpus, CancerCellMap, Cui2007, DOMINO, HINT, HPRD, IntAct, Lit-BM-17, NetPath, PhosphoPoint, SIGNOR, SPIKE, SignaLink3, Wang; PMID 9843575, 16273093, 24658140, 25402006, 8662998, 9362449, 31980649, 10026169, 1333047, 15951569, 23331499]
3. Cbl (E3 ubiquitin-protein ligase CBL) inhibits Nck1 [DOMINO, HINT, HPRD, IntAct, Li2012, Lit-BM-17, SIGNOR, SPIKE; PMID 7517397, 10829062, 10967110, 24287595, 33961781, 10204582, 10372803, 11494134, 16503409, 9851874]
4. Abl1 (Tyrosine-protein kinase ABL1) activates Nck1 [DOMINO, HINT, HPRD, Lit-BM-17, PhosphoPoint, PhosphoSite, RLIMS-P, SIGNOR, SPIKE, SignaLink3, iPTMnet, phosphoELM; PMID 17474147, 7926767, 11494134, 12379115, 10372803, 10967110, 22327338, 20841568, 23331499]
5. Pdgfrb (Platelet-derived growth factor receptor beta) activates Nck1 [ELM, HPRD, PhosphoPoint, SIGNOR, SPIKE, SignaLink3, Wang; PMID 16636066, 9362449, 10026169, 16189514, 1333047, 23331499]
6. Pak2 (Serine/threonine-protein kinase PAK 2) acts on Nck1 [DOMINO, HINT, HPRD, HuRI, InnateDB, IntAct, Lit-BM-17, PhosphoPoint, SPIKE; PMID 16374509, 11278553, 33961781, 11160719, 32296183]
7. Blnk (B-cell linker protein) acts on Nck1 [HPRD, Li2012, Lit-BM-17, NetPath, SPIKE, Wang; PMID 11487585, 9697839, 25241761, 16189514]
8. Cd247 (T-cell surface glycoprotein CD3 zeta chain) acts on Nck1 [TCRcuration; PMID 12110186, 15972658, 18408722, 23109003]
9. Cd3e (T-cell surface glycoprotein CD3 epsilon chain) activates Nck1 [ELM, HINT, HPRD, IntAct, LMPID, Lit-BM-17, NetPath, SIGNOR, SPIKE, Wang; PMID 17617578, 18644376, 12110186, 18955169]
10. Map4k1 (Mitogen-activated protein kinase kinase kinase kinase 1) acts on Nck1 [DOMINO, HINT, HPRD, IntAct, Li2012, Lit-BM-17, NetPath, PhosphoPoint, SPIKE, Wang; PMID 17474147, 9346925, 9891069, 11279207]
11. Dok1 (Docking protein 1) acts on Nck1 [CA1, Cui2007, HPRD, Li2012, Wang; PMID 10202139, 9233798, 12087092]
12. Cblb (E3 ubiquitin-protein ligase CBL-B) activates Nck1 [HPRD, SIGNOR, SPIKE; PMID 16503409, 16189514]
13. Csnk1g2 (Casein kinase I isoform gamma-2) acts on Nck1 [HPRD, PhosphoPoint, SPIKE; PMID 9006905, 16189514]
14. Ephb1 (Ephrin type-B receptor 1) activates Nck1 [HPRD, PhosphoPoint, SignaLink3, Wang; PMID 9430661, 23331499]
15. Erbb3 (Receptor tyrosine-protein kinase erbB-3) acts on Nck1 [DOMINO, HINT, PhosphoPoint, SPIKE; PMID 16273093, 22973453]
16. Kdr (Vascular endothelial growth factor receptor 2) acts on Nck1 [HPRD, PhosphoPoint, SPIKE; PMID 16966330, 9405464]
17. Map4k4 acts on Nck1 [HPRD, PhosphoPoint; PMID 10805734, 9135144]
18. Mink1 acts on Nck1 [HINT, HPRD, PhosphoPoint; PMID 15469942, 33961781]
19. Pkn2 (Serine/threonine-protein kinase N2) acts on Nck1 [CancerCellMap, Cui2007, HPRD, NetPath, PhosphoPoint, Wang; PMID 10026169, 8910519]
20. Rac2 activates Nck1 [HPRD, SPIKE, Wang; PMID 10766742, 16189514]
21. Tbk1 (Serine/threonine-protein kinase TBK1) acts on Nck1 [HPRD, PhosphoPoint, SPIKE; PMID 7706279, 16189514]
22. A0A0R4J0A4 acts on Nck1 [HPRD, Li2012, PhosphoPoint, Wang; PMID 9600074]
23. Bcar1 (Breast cancer anti-estrogen resistance protein 1) acts on Nck1 [HPRD, Li2012, Wang; PMID 12135674]
24. Crk acts on Nck1 [HPRD, Li2012; PMID 9837978]
25. Cttn (Src substrate cortactin) activates Nck1 [ELM, KEGG-MEDICUS; PMID 20971703]
26. Efnb1 (Ephrin-B1) acts on Nck1 [ELM, Li2012, Wang; PMID 16636066]
27. Eif2ak2 (Interferon-induced, double-stranded RNA-activated protein kinase) inhibits Nck1 [SIGNOR; PMID 18835251]
28. Ephb2 (Ephrin type-B receptor 2) acts on Nck1 [HPRD, PhosphoPoint, Wang; PMID 9233798]
29. Flt3 acts on Nck1 [HPRD, PhosphoPoint; PMID 10409713]
30. Fyn (Tyrosine-protein kinase Fyn) activates Nck1 [SPIKE, Wang; PMID 16966330]
31. Irs1 activates Nck1 [CA1, Cui2007, Wang; PMID 8265614]
32. Map3k14 (Mitogen-activated protein kinase kinase kinase 14) activates Nck1 [CA1, Cui2007, Wang; PMID 9135144]
33. Ntrk2 (BDNF/NT-3 growth factors receptor) acts on Nck1 [HPRD, PhosphoPoint; PMID 12074588]
34. Pak3 (Serine/threonine-protein kinase PAK 3) acts on Nck1 [HPRD, InnateDB, PhosphoPoint; PMID 11278553]
35. Signalling regulators without a cited paper, each activates Nck1: Angpt1, Met, Pdgfb, Pdgfd, Src, Tek, Yes1 [Wang]
36. Ar (Androgen receptor) regulates transcription of Nck1 [HTRIdb; PMID 20610535]
37. Foxp3 (Forkhead box protein P3) regulates transcription of Nck1 [HTRIdb; PMID 20554955]
38. Phosphorylation at Tyr105 by Abl1 [HPRD, PhosphoSite, RLIMS-P, SIGNOR, phosphoELM; PMID 22327338]
39. Binding partners, no direction known: Abcg5 [DOMINO, SPIKE; PMID 17474147]; Abi1 [HINT, HPRD, IntAct, SPIKE; PMID 11418237, 33961781, 17145710]; Abl2 [DOMINO, HINT, IntAct, Lit-BM-17, SPIKE; PMID 17474147, 33961781, 25241761]; Acap1 [DOMINO, SPIKE; PMID 17474147]; Adam15 [DOMINO, HPRD, InnateDB, SPIKE; PMID 16374509, 18296648]; Aff2 [DOMINO, SPIKE; PMID 17474147]; Ager [DOMINO, SPIKE; PMID 17474147]; Aire [DOMINO, SPIKE; PMID 17474147]; Akap6 [DOMINO, SPIKE; PMID 17474147]; Arhgef11 [DOMINO, SPIKE; PMID 17474147]; Asap1 [DOMINO, HINT, IntAct, Lit-BM-17, SPIKE; PMID 16636290, 17474147]; Asap2 [DOMINO, HINT, SPIKE; PMID 17474147, 33961781]; Asb16 [DOMINO, SPIKE; PMID 17474147]; Asxl1 [DOMINO, SPIKE; PMID 17474147]; Atp2a3 [DOMINO, SPIKE; PMID 17474147]; Bicra [DOMINO, SPIKE; PMID 17474147]; Brca1 [DOMINO, SPIKE; PMID 17474147]; Brd4 [DOMINO, SPIKE; PMID 17474147]; Brpf3 [DOMINO, SPIKE; PMID 17474147]; C6 [DOMINO, SPIKE; PMID 17474147]; Cast [DOMINO, SPIKE; PMID 17474147]; Cav2 [CancerCellMap, Cui2007, HPRD, NetPath, SPIKE, Wang; PMID 15504032, 12091389, 16189514]; Cckbr [DOMINO, SPIKE; PMID 17474147]; Ccr10 [DOMINO, SPIKE; PMID 17474147]; Cdc27 [DOMINO, SPIKE; PMID 17474147]; Celsr2 [DOMINO, SPIKE; PMID 17474147]; Celsr3 [DOMINO, SPIKE; PMID 17474147]; Chaf1a [DOMINO, SPIKE; PMID 17474147]; Chrd [DOMINO, SPIKE; PMID 17474147]; Ckap5 [DOMINO, SPIKE; PMID 17474147]
40. Binding partners, no direction known: Cntfr [DOMINO, SPIKE; PMID 17474147]; Cntnap1 [DOMINO, SPIKE; PMID 17474147]; Csde1 [DOMINO, SPIKE; PMID 17474147]; Csmd2 [DOMINO, SPIKE; PMID 17474147]; Cyp4f14 [DOMINO, SPIKE; PMID 17474147]; Cyp4f15 [DOMINO, SPIKE; PMID 17474147]; Cyp4f40 [DOMINO, SPIKE; PMID 17474147]; Dab2 [DOMINO, SPIKE; PMID 17474147]; Dag1 [DOMINO, HINT, Lit-BM-17, SPIKE, Wang; PMID 17474147, 11724572]; Dlgap1 [DOMINO, SPIKE; PMID 17474147]; Dlgap3 [DOMINO, SPIKE; PMID 17474147]; Dlgap4 [DOMINO, HuRI, SPIKE; PMID 17474147]; Dlx4 [DOMINO, SPIKE; PMID 17474147]; Dnm1 [HPRD, SPIKE; PMID 10206341, 17145710]; Dock3 [DOMINO, SPIKE; PMID 17474147]; Dok2 [HPRD, NetPath, SPIKE, Wang; PMID 10428862, 11689432, 16189514]; Drosha [DOMINO, Lit-BM-17, SPIKE; PMID 17474147, 26496610]; Dtnbp1 [DOMINO, SPIKE; PMID 17474147]; Dusp15 [DOMINO, SPIKE; PMID 17474147]; Ect2 [DOMINO, SPIKE; PMID 17474147]; Efs [DOMINO, HINT, SPIKE; PMID 17474147, 26871637]; Eif2b2 [HPRD, SPIKE; PMID 11959995, 16189514]; Eif2s2 [HPRD, Lit-BM-17, SPIKE; PMID 11959995, 16189514]; Elk3 [DOMINO, SPIKE; PMID 17474147]; Eps15 [DOMINO, SPIKE; PMID 17474147]; Epx [DOMINO, SPIKE; PMID 17474147]; F2rl2 [DOMINO, SPIKE; PMID 17474147]; Fam110a [DOMINO, SPIKE; PMID 17474147]; Fanca [DOMINO, SPIKE; PMID 17474147]; Faslg [HINT, HPRD, IntAct, Lit-BM-17, SPIKE; PMID 11741599, 16595635, 19807924, 26871637]
41. Binding partners, no direction known: Fcgr2b [DOMINO, SPIKE; PMID 17474147]; Flnb [DOMINO, SPIKE; PMID 17474147]; Flnc [DOMINO, SPIKE; PMID 17474147]; Foxh1 [DOMINO, SPIKE; PMID 17474147]; Fyb1 [DOMINO, HINT, Lit-BM-17, NetPath, SPIKE, Wang; PMID 17474147, 22074159, 10747096]; Gab2 [Cui2007, Wang]; Gabbr1 [DOMINO, SPIKE; PMID 17474147]; Gad1 [DOMINO, SPIKE; PMID 17474147]; Ghr [DOMINO, Lit-BM-17, SPIKE; PMID 17474147, 25241761]; Gns [DOMINO, SPIKE; PMID 17474147]; Gpr45 [DOMINO, SPIKE; PMID 17474147]; H1-4 [DOMINO, SPIKE; PMID 17474147]; Hnrnpr [DOMINO, SPIKE; PMID 17474147]; Hoxc8 [DOMINO, SPIKE; PMID 17474147]; Id4 [DOMINO, SPIKE; PMID 17474147]; Il3ra [DOMINO, SPIKE; PMID 17474147]; Isg20l2 [DOMINO, SPIKE; PMID 17474147]; Jak2 [DOMINO, SPIKE; PMID 17474147]; Khdrbs1 [HINT, HPRD, Lit-BM-17; PMID 9010224, 9362449, 10805734, 22745667]; Kif13a [DOMINO, SPIKE; PMID 17474147]; Kmt2b [DOMINO, SPIKE; PMID 17474147]; Lcp2 [BioGRID, Cui2007, HINT, HPRD, InnateDB, IntAct, KEGG, Lit-BM-17, NetPath, SPIKE, Wang; PMID 10229072, 15388330, 15929943, 20562827, 21725281, 31467278, 9846482, 22267732, 10747096, 15668918, 16189514]; Lrrc3 [DOMINO, SPIKE; PMID 17474147]; Map4k3 [DOMINO, SPIKE; PMID 17474147]; Map4k5 [DOMINO, SPIKE; PMID 17474147]; Med14 [DOMINO, SPIKE; PMID 17474147]; Mepe [DOMINO, SPIKE; PMID 17474147]; Mylk [DOMINO, SPIKE; PMID 17474147]; Myrip [DOMINO, SPIKE; PMID 17474147]; Nck1 [HINT, NetPath; PMID 16636066, 32317279, 10026169, 15668918, 9846482]
42. Binding partners, no direction known: Nckap1 [HINT, HPRD; PMID 11418237, 33961781, 8605018]; Nckap5 [DOMINO, HINT, HPRD, SPIKE; PMID 17474147, 33961781, 9344857]; Nckipsd [HINT, HPRD, Lit-BM-17, SIGNOR; PMID 11278500, 33961781, 14559906]; Nelfb [DOMINO, SPIKE; PMID 17474147]; Nfasc [DOMINO, SPIKE; PMID 17474147]; Nhsl2 [HuRI, IntAct; PMID 32296183]; Nhsl3 [HINT, IntAct; PMID 33961781, 21988832]; Nkx2-1 [DOMINO, SPIKE; PMID 17474147]; Notch3 [DOMINO, SPIKE; PMID 17474147]; Nphs1 [HPRD, SPIKE; PMID 16525419, 16543952, 17145710]; Npvf [DOMINO, SPIKE; PMID 17474147]; Nr5a1 [DOMINO, IntAct, SPIKE; PMID 17474147, 39009827]; Nxph3 [DOMINO, SPIKE; PMID 17474147]; Oxt [DOMINO, SPIKE; PMID 17474147]; P2rx7 [DOMINO, SPIKE; PMID 17474147]; Pax3 [DOMINO, SPIKE; PMID 17474147]; Pax7 [DOMINO, SPIKE; PMID 17474147]; Pdia2 [DOMINO, SPIKE; PMID 17474147]; Phactr2 [DOMINO, SPIKE; PMID 17474147]; Pik3ap1 [HINT, HuRI; PMID 33961781]; Pik3c2b [DOMINO, SPIKE; PMID 17474147]; Pik3cd [DOMINO, SPIKE; PMID 17474147]; Plcg1 [HPRD, Wang; PMID 9314836]; Pnma2 [DOMINO, SPIKE; PMID 17474147]; Polr1b [DOMINO, SPIKE; PMID 17474147]; Prickle3 [DOMINO, SPIKE; PMID 17474147]; Prx [DOMINO, SPIKE; PMID 17474147]; Ptk2 [HINT, Wang; PMID 11950595, 8879209]; Ptpn4 [DOMINO, SPIKE; PMID 17474147]; Q78ZM0 [DOMINO, SPIKE; PMID 17474147]
43. Binding partners, no direction known: Rag1 [DOMINO, SPIKE; PMID 17474147]; Rapgef1 [DOMINO, SPIKE; PMID 17474147]; Rasa1 [HPRD, IntAct, Lit-BM-17, SPIKE, Wang; PMID 10508618, 21664272, 9233798, 16189514]; Rhou [HPRD, SPIKE; PMID 15556869]; Rims1 [DOMINO, SPIKE; PMID 17474147]; Rin3 [DOMINO, SPIKE; PMID 17474147]; Rp1l1 [DOMINO, SPIKE; PMID 17474147]; Rpl13 [DOMINO, SPIKE; PMID 17474147]; Rpp38 [DOMINO, SPIKE; PMID 17474147]; Rras [DOMINO, HINT, HPRD, Lit-BM-17, SPIKE; PMID 17474147, 10671570]; Ryr1 [DOMINO, SPIKE; PMID 17474147]; Sash1 [DOMINO, SPIKE; PMID 17474147]; Scarf2 [DOMINO, SPIKE; PMID 17474147]; Selenon [DOMINO, SPIKE; PMID 17474147]; Sema7a [DOMINO, SPIKE; PMID 17474147]; Sf3b4 [DOMINO, SPIKE; PMID 17474147]; Shank2 [DOMINO, SPIKE; PMID 17474147]; Shroom2 [DOMINO, SPIKE; PMID 17474147]; Slc22a3 [DOMINO, SPIKE; PMID 17474147]; Slc23a1 [DOMINO, SPIKE; PMID 17474147]; Slc24a1 [DOMINO, SPIKE; PMID 17474147]; Snx12 [DOMINO, SPIKE; PMID 17474147]; Snx17 [DOMINO, SPIKE; PMID 17474147]; Snx6 [Cui2007, Wang]; Snx7 [DOMINO, SPIKE; PMID 17474147]; Snx8 [DOMINO, SPIKE; PMID 17474147]; Sos2 [DOMINO, HINT, IntAct, SPIKE; PMID 17474147, 33961781]; Sp1 [DOMINO, SPIKE; PMID 17474147]; Spen [DOMINO, SPIKE; PMID 17474147]; Suv39h2 [DOMINO, SPIKE; PMID 17474147]
44. Binding partners, no direction known: Synj1 [DOMINO, SPIKE; PMID 16137687]; Synj2 [DOMINO, HPRD, SPIKE; PMID 17474147, 10805734]; Tgds [DOMINO, SPIKE; PMID 17474147]; Tlr9 [DOMINO, SPIKE; PMID 17474147]; Tmpo [DOMINO, SPIKE; PMID 17474147]; Tmpo [DOMINO, SPIKE; PMID 17474147]; Tpsab1 [DOMINO, SPIKE; PMID 17474147]; Tpsb2 [DOMINO, SPIKE; PMID 17474147]; Tpx2 [DOMINO, SPIKE; PMID 17474147]; Traip [DOMINO, SPIKE; PMID 17474147]; Trim39 [DOMINO, SPIKE; PMID 17474147]; Tulp1 [DOMINO, SPIKE; PMID 17474147]; Urb1 [DOMINO, SPIKE; PMID 17474147]; Vav1 [NetPath, Wang; PMID 9846482]; Vps13a [DOMINO, SPIKE; PMID 17474147]; Wipf1 [DIP, HINT, HPRD, IntAct, Lit-BM-17, SPIKE; PMID 10878810, 12620186, 33961781, 9694849, 26496610, 16189514]